Lipid metabolism > phytosterol metabolism > plant sterol pathway > delta7-sterol C-5 desaturase
Spirodela polyrhiza, MapMan bin assignment (MapMan store resource 545)

Identifier: 5.5.1.5
Parent bin: Lipid metabolism > phytosterol metabolism > plant sterol pathway

Genes assigned to this bin (2):
- spipo19g0033000
- spipo19g0033300
